A KEGG organism pathway
Organism: Herpailurus yagouaroundi (jaguarundi) (Eukaryotes > Animals > Mammals > Carnivora)
Genes are placed on KEGG's reference pathway by orthology. The organism may not use every step.

[Interactions and regulation (reference wiring, genes placed by orthology)]
TGFBR1/TGFBR2 phosphorylates SMAD2/SMAD3.
The complex of SH3KBP1 + SH3GL1 group (SH3GL1, SH3GL2, SH3GL3, SH3GLB1, SH3GLB2) + CBL/CBLB/CBLC binds EGFR group (EGFR, PDGFRA, FGFR2, FGFR3, FGFR4, IGF1R).
The complex of EPN2/EPN1/EPN3 + EPS15L1/EPS15 binds EGFR group.
The complex of CLTA group (CLTA, CLTB, CLTCL1, CLTC) + AP2A1 group (AP2A1, AP2A2, AP2B1, AP2M1, AP2S1) binds EHD2.
CBL group (CBL, CBLB, CBLC, NEDD4, NEDD4L, MDM2, TRAF6, RNF41, ITCH, SMURF2, SMURF1, WWP1) ubiquitinates EGFR group.
The complex of LDLRAP1 + DAB2 binds LDLR.
The complex of GRK7 group (GRK7, GRK1, GRK3, GRK2, GRK6, GRK5, GRK4) + ARRB2/ARRB1 phosphorylates CXCR1/CXCR2/CXCR4.
RHOA binds IL2RA group (IL2RA, IL2RG, 121026678 [IL2RB], 121026680 [IL2RB]).
SRC phosphorylates CAV1/CAV2/CAV3.
EHD3 binds RBSN.
RBSN binds RAB4A and EHD1.
RAB4A binds RUFY1/RUFY2.
EHD1 binds RAB11FIP5/RAB11FIP1/RAB11FIP2.
RAB11FIP5/RAB11FIP1/RAB11FIP2 binds RAB11A/RAB11B.
VPS45 binds RBSN.
CHMP5 binds VPS4A/VPS4B.
VPS4A/VPS4B binds VTA1.
CHMP7 binds CHMP4B/CHMP4A/CHMP4C.
CHMP4B/CHMP4A/CHMP4C binds PDCD6IP.
CHMP1A/CHMP1B binds the complex of VPS4A/VPS4B + VTA1 and CHMP2A/CHMP2B.
HGS binds STAM/STAM2.
MVB12A/MVB12B binds PDCD6IP.

[Genes]
PIP5K1B (121013664): phosphatidylinositol 4-phosphate 5-kinase type-1 beta [K00889; EC 2.7.1.68]
PIP5K1A (121021060): phosphatidylinositol 4-phosphate 5-kinase type-1 alpha isoform X1 [K00889; EC 2.7.1.68]
PIP5K1C (121021402): phosphatidylinositol 4-phosphate 5-kinase type-1 gamma [K00889; EC 2.7.1.68]
GRK7 (121033757): rhodopsin kinase [K00909; EC 2.7.11.14]
GRK1 (121037672): rhodopsin kinase [K00909; EC 2.7.11.14]
GRK3 (121022621): beta-adrenergic receptor kinase 2 isoform X1 [K00910; EC 2.7.11.15]
GRK2 (121023660): beta-adrenergic receptor kinase 1 isoform X1 [K00910; EC 2.7.11.15]
PLD2 (121016054): phospholipase D2 [K01115; EC 3.1.4.4]
PLD1 (121033993): phospholipase D1 isoform X1 [K01115; EC 3.1.4.4]
DNM3 (121015029): dynamin-3 isoform X1 [K01528; EC 3.6.5.5]
DNM1 (121035055): LOW QUALITY PROTEIN: dynamin-1 [K01528; EC 3.6.5.5]
HRAS (121022826): GTPase HRas isoform X1 [K02833]
TRAF6 (121043535): TNF receptor-associated factor 6 [K03175; EC 2.3.2.27]
121011871: LOW QUALITY PROTEIN: heat shock cognate 71 kDa protein-like [K03283]
HSPA1L (121022360): heat shock 70 kDa protein 1-like [K03283]
121025238: heat shock cognate 71 kDa protein-like [K03283]
121026457: heat shock 70 kDa protein 1 [K03283]
121026473: heat shock 70 kDa protein 1 [K03283]
121030939: LOW QUALITY PROTEIN: heat shock cognate 71 kDa protein-like [K03283]
HSPA8 (121035557): heat shock cognate 71 kDa protein [K03283]
121036101: LOW QUALITY PROTEIN: heat shock cognate 71 kDa protein-like [K03283]
CXCR1 (121031057): C-X-C chemokine receptor type 1 [K04175]
CXCR4 (121030500): C-X-C chemokine receptor type 4 [K04189]
PARD3 (121014621): partitioning defective 3 homolog isoform X1 [K04237]
EGFR (121017018): epidermal growth factor receptor [K04361; EC 2.7.10.1]
PDGFRA (121035565): platelet-derived growth factor receptor alpha [K04363; EC 2.7.10.1]
TGFBR2 (121033562): TGF-beta receptor type-2 isoform X1 [K04388; EC 2.7.11.30]
121017794: cell division control protein 42 homolog [K04393]
CDC42 (121022813): cell division control protein 42 homolog isoform X1 [K04393]
ARRB2 (121015758): beta-arrestin-2 [K04439]
ARRB1 (121039287): beta-arrestin-1 isoform X1 [K04439]
SMAD2 (121032957): mothers against decapentaplegic homolog 2 isoform X1 [K04500]
RHOA (121011198): transforming protein RhoA [K04513]
CLTA (121034669): clathrin light chain A isoform X1 [K04644]
CLTB (121011434): clathrin light chain B isoform X1 [K04645]
CLTCL1 (121023312): clathrin heavy chain 2 isoform X1 [K04646]
CLTC (121044693): clathrin heavy chain 1 isoform X1 [K04646]
TGFBR1 (121034732): TGF-beta receptor type-1 isoform X1 [K04674; EC 2.7.11.30]
SMURF2 (121015285): E3 ubiquitin-protein ligase SMURF2 [K04678; EC 2.3.2.26]
SMURF1 (121017436): E3 ubiquitin-protein ligase SMURF1 [K04678; EC 2.3.2.26]
ZFYVE16 (121013822): zinc finger FYVE domain-containing protein 16 [K04679]
ZFYVE9 (121017659): zinc finger FYVE domain-containing protein 9 [K04679]
STAM (121014755): signal transducing adapter molecule 1 isoform X1 [K04705]
STAM2 (121030563): signal transducing adapter molecule 2 isoform X1 [K04705]
CBL (121035512): E3 ubiquitin-protein ligase CBL isoform X1 [K04707; EC 2.3.2.27]
CXCR2 (121031051): C-X-C chemokine receptor type 2 [K05050]
IL2RA (121014860): interleukin-2 receptor subunit alpha isoform X1 [K05068]
121026678: interleukin 2 receptor beta [K05069]
121026680: interleukin 2 receptor beta [K05069]
IL2RG (121025256): cytokine receptor common subunit gamma [K05070]
IGF1R (121042474): insulin-like growth factor 1 receptor isoform X1 [K05087; EC 2.7.10.1]
FGFR2 (121037313): fibroblast growth factor receptor 2 isoform X1 [K05093; EC 2.7.10.1]
FGFR3 (121039432): fibroblast growth factor receptor 3 isoform X1 [K05094; EC 2.7.10.1]
FGFR4 (121011574): LOW QUALITY PROTEIN: fibroblast growth factor receptor 4 [K05095; EC 2.7.10.1]
ITCH (121012287): E3 ubiquitin-protein ligase Itchy homolog isoform X1 [K05632; EC 2.3.2.26]
WWP1 (121038026): NEDD4-like E3 ubiquitin-protein ligase WWP1 isoform X1 [K05633; EC 2.3.2.26]
SRC (121012223): proto-oncogene tyrosine-protein kinase Src isoform X1 [K05704; EC 2.7.10.2]
ARPC5 (121011831): actin-related protein 2/3 complex subunit 5 [K05754]
ARPC5L (121034984): actin-related protein 2/3 complex subunit 5-like protein [K05754]
ARPC4 (121041297): actin-related protein 2/3 complex subunit 4 [K05755]
ARPC3 (121010349): actin-related protein 2/3 complex subunit 3 [K05756]
ARPC1A (121017588): actin-related protein 2/3 complex subunit 1A [K05757]
ARPC1B (121017590): actin-related protein 2/3 complex subunit 1B [K05757]
121020166: LOW QUALITY PROTEIN: actin-related protein 2\/3 complex subunit 1A-like [K05757]
ARPC2 (121031058): actin-related protein 2/3 complex subunit 2 [K05758]
PRKCI (121033978): protein kinase C iota type [K06069; EC 2.7.11.13]
PARD6B (121019874): partitioning defective protein 6 [K06093]
PARD6G (121033232): partitioning defective protein 6 [K06093]
PARD6A (121045465): partitioning defective protein 6 [K06093]
CAV1 (121028448): caveolin-1 isoform X1 [K06278]
TFRC (121036378): transferrin receptor protein 1 [K06503]
IGF2R (121013221): cation-independent mannose-6-phosphate receptor [K06564]
MDM2 (121040772): E3 ubiquitin-protein ligase Mdm2 isoform X1 [K06643; EC 2.3.2.27]
121016637: H-2 class I histocompatibility antigen, Q10 alpha chain-like isoform X1 [K06751]
121022363: LOW QUALITY PROTEIN: patr class I histocompatibility antigen, A-2 alpha chain-like [K06751]
121023084: DLA class I histocompatibility antigen, A9/A9 alpha chain-like isoform X1 [K06751]
121023085: class I histocompatibility antigen, Gogo-C*0203 alpha chain-like isoform X1 [K06751]
121023100: LOW QUALITY PROTEIN: BOLA class I histocompatibility antigen, alpha chain BL3-7-like [K06751]
121023114: class I histocompatibility antigen, Gogo-B*0101 alpha chain-like isoform X1 [K06751]
121023115: LOW QUALITY PROTEIN: DLA class I histocompatibility antigen, A9/A9 alpha chain-like [K06751]
121024246: class I histocompatibility antigen, Gogo-B*0201 alpha chain-like isoform X1 [K06751]
121024278: class I histocompatibility antigen, Gogo-B*0201 alpha chain-like [K06751]
RAB35 (121010242): ras-related protein Rab-35 isoform X1 [K07876]
RAB4A (121023211): ras-related protein Rab-4A [K07879]
RAB5A (121033616): ras-related protein Rab-5A [K07887]
RAB5B (121040953): ras-related protein Rab-5B [K07888]
RAB5C (121045014): ras-related protein Rab-5C [K07889]
RAB22A (121019914): ras-related protein Rab-22A isoform X1 [K07891]
RAB31 (121033189): ras-related protein Rab-31 isoform X1 [K07891]
RAB7A (121022539): ras-related protein Rab-7a [K07897; EC 3.6.5.2]
121034964: LOW QUALITY PROTEIN: ras-related protein Rab-7a-like [K07897; EC 3.6.5.2]
RAB8A (121010943): ras-related protein Rab-8A [K07901]
RAB10 (121044214): ras-related protein Rab-10 [K07903]
RAB11A (121041860): ras-related protein Rab-11A [K07904]
RAB11B (121013883): ras-related protein Rab-11B [K07905]
ARF1 (121016688): ADP-ribosylation factor 1 [K07937]
121020142: ADP-ribosylation factor 2 [K07937]
ARF3 (121038642): ADP-ribosylation factor 3 [K07938]
ARF4 (121016813): ADP-ribosylation factor 4 [K07939]
ARF5 (121028388): ADP-ribosylation factor 5 [K07940]
ARF6 (121031731): ADP-ribosylation factor 6 [K07941]
GRK6 (121011732): G protein-coupled receptor kinase [K08291; EC 2.7.11.16]
GRK5 (121037297): G protein-coupled receptor kinase [K08291; EC 2.7.11.16]
GRK4 (121039056): G protein-coupled receptor kinase [K08291; EC 2.7.11.16]
DNAJC6 (121027259): putative tyrosine-protein phosphatase auxilin isoform X1 [K09526]
PML (121041973): E3 SUMO-protein ligase PML [K10054; EC 2.3.2.-]
CAPZA1 (121027696): F-actin-capping protein subunit alpha-1 isoform X1 [K10364]
CAPZA2 (121028445): F-actin-capping protein subunit alpha-2 [K10364]
121031447: F-actin-capping protein subunit alpha-2-like [K10364]
CAPZA3 (121038859): F-actin-capping protein subunit alpha-3 [K10364]
CAPZB (121022132): F-actin-capping protein subunit beta isoform X1 [K10365]
KIF5B (121014641): kinesin-1 heavy chain [K10396; EC 5.6.1.3]
KIF5C (121030544): kinesin heavy chain [K10396; EC 5.6.1.3]
KIF5A (121040872): kinesin heavy chain isoform X1 [K10396; EC 5.6.1.3]
NEDD4 (121041744): E3 ubiquitin-protein ligase NEDD4 isoform X1 [K10591; EC 2.3.2.26]
SH3GL1 (121021322): endophilin-A2 [K11247]
SH3GL2 (121034493): endophilin-A1 [K11247]
SH3GL3 (121042310): endophilin-A3 isoform X1 [K11247]
SH3GLB1 (121027417): endophilin-B1 isoform X1 [K11248]
AP2A1 (121018795): AP-2 complex subunit alpha-1 isoform X1 [K11824]
AP2A2 (121022799): AP-2 complex subunit alpha-2 isoform X1 [K11824]
AP2B1 (121017109): AP-2 complex subunit beta isoform X1 [K11825]
AP2M1 (121034075): AP-2 complex subunit mu isoform X1 [K11826]
AP2S1 (121018667): AP-2 complex subunit sigma isoform X1 [K11827]
USP8 (121041689): ubiquitin carboxyl-terminal hydrolase 8 [K11839; EC 3.4.19.12]
STAMBP (121019248): STAM-binding protein isoform X1 [K11866; EC 3.4.19.12]
RNF41 (121040932): E3 ubiquitin-protein ligase NRDP1 [K11981; EC 2.3.2.27]
HGS (121018056): hepatocyte growth factor-regulated tyrosine kinase substrate [K12182]
TSG101 (121043683): tumor susceptibility gene 101 protein isoform X1 [K12183]
VPS28 (121043150): vacuolar protein sorting-associated protein 28 homolog isoform X1 [K12184]
VPS37B (121010384): vacuolar protein sorting-associated protein 37B [K12185]
VPS37D (121017452): vacuolar protein sorting-associated protein 37D [K12185]
VPS37A (121039732): vacuolar protein sorting-associated protein 37A isoform X1 [K12185]
VPS37C (121043338): vacuolar protein sorting-associated protein 37C isoform X1 [K12185]
MVB12A (121010975): multivesicular body subunit 12A [K12186]
MVB12B (121035001): multivesicular body subunit 12B [K12186]
SNF8 (121044829): vacuolar-sorting protein SNF8 isoform X1 [K12188]
VPS25 (121045046): vacuolar protein-sorting-associated protein 25 [K12189]
VPS36 (121012899): vacuolar protein-sorting-associated protein 36 [K12190]
CHMP2A (121023414): charged multivesicular body protein 2a [K12191]
CHMP2B (121036103): charged multivesicular body protein 2b [K12192]
121032136: charged multivesicular body protein 3-like [K12193]
CHMP4B (121012295): charged multivesicular body protein 4b [K12194]
CHMP4A (121031565): charged multivesicular body protein 4a isoform X1 [K12194]
CHMP6 (121018031): charged multivesicular body protein 6 [K12195]
VPS4A (121009714): vacuolar protein sorting-associated protein 4A isoform X1 [K12196]
VPS4B (121032834): vacuolar protein sorting-associated protein 4B [K12196]
CHMP1A (121009954): charged multivesicular body protein 1a [K12197]
CHMP1B (121033200): charged multivesicular body protein 1b [K12197]
CHMP5 (121034569): charged multivesicular body protein 5 [K12198]
VTA1 (121013376): vacuolar protein sorting-associated protein VTA1 homolog isoform X1 [K12199]
PDCD6IP (121033434): programmed cell death 6-interacting protein isoform X1 [K12200]
EHD2 (121018697): EH domain-containing protein 2 [K12469]
SH3KBP1 (121025627): SH3 domain-containing kinase-binding protein 1 isoform X1 [K12470]
EPN2 (121015824): epsin-2 isoform X1 [K12471]
EPN1 (121023518): epsin-1 isoform X1 [K12471]
EPN3 (121044788): epsin-3 isoform X1 [K12471]
EPS15L1 (121010947): epidermal growth factor receptor substrate 15-like 1 isoform X1 [K12472]
EPS15 (121027108): epidermal growth factor receptor substrate 15 isoform X1 [K12472]
LDLR (121013997): low-density lipoprotein receptor isoform X1 [K12473]
LDLRAP1 (121023418): LOW QUALITY PROTEIN: low density lipoprotein receptor adapter protein 1 [K12474]
DAB2 (121043914): disabled homolog 2 isoform X1 [K12475]
EHD3 (121044310): EH domain-containing protein 3 [K12476]
EHD4 (121041555): EH domain-containing protein 4 [K12477]
EEA1 (121040628): early endosome antigen 1 isoform X1 [K12478]
VPS45 (121021059): vacuolar protein sorting-associated protein 45 isoform X1 [K12479]
RABEP1 (121015762): rab GTPase-binding effector protein 1 [K12480]
RBSN (121041225): rabenosyn-5 isoform X1 [K12481]
RUFY1 (121010526): RUN and FYVE domain-containing protein 1 isoform X1 [K12482]
RUFY2 (121036704): RUN and FYVE domain-containing protein 2 isoform X1 [K12482]
EHD1 (121023805): EH domain-containing protein 1 [K12483]
RAB11FIP5 (121019128): rab11 family-interacting protein 5 [K12484]
RAB11FIP1 (121019814): rab11 family-interacting protein 1 isoform X1 [K12484]
RAB11FIP2 (121037285): rab11 family-interacting protein 2 isoform X1 [K12484]
RAB11FIP4 (121017164): rab11 family-interacting protein 4 isoform X1 [K12485]
RAB11FIP3 (121019341): rab11 family-interacting protein 3 [K12485]
SMAP2 (121026925): stromal membrane-associated protein 2 [K12486]
SMAP1 (121029650): stromal membrane-associated protein 1 isoform X1 [K12486]
GIT2 (121010172): ARF GTPase-activating protein GIT2 isoform X1 [K12487]
ASAP3 (121023022): LOW QUALITY PROTEIN: arf-GAP with SH3 domain, ANK repeat and PH domain-containing protein 3 [K12488]
ASAP1 (121042987): arf-GAP with SH3 domain, ANK repeat and PH domain-containing protein 1 isoform X1 [K12488]
ASAP2 (121044610): arf-GAP with SH3 domain, ANK repeat and PH domain-containing protein 2 [K12488]
ACAP1 (121016013): arf-GAP with coiled-coil, ANK repeat and PH domain-containing protein 1 [K12489]
ACAP3 (121018945): arf-GAP with coiled-coil, ANK repeat and PH domain-containing protein 3 isoform X1 [K12489]
ACAP2 (121036417): arf-GAP with coiled-coil, ANK repeat and PH domain-containing protein 2 isoform X1 [K12489]
ARAP3 (121016641): arf-GAP with Rho-GAP domain, ANK repeat and PH domain-containing protein 3 isoform X1 [K12490]
AGAP1 (121014386): arf-GAP with GTPase, ANK repeat and PH domain-containing protein 1 isoform X1 [K12491]
AGAP3 (121022886): arf-GAP with GTPase, ANK repeat and PH domain-containing protein 3 isoform X1 [K12491]
ARFGAP1 (121020033): LOW QUALITY PROTEIN: ADP-ribosylation factor GTPase-activating protein 1 [K12492]
ARFGAP3 (121040227): ADP-ribosylation factor GTPase-activating protein 3 isoform X1 [K12493]
ARFGAP2 (121043453): ADP-ribosylation factor GTPase-activating protein 2 isoform X1 [K12493]
PSD2 (121010797): PH and SEC7 domain-containing protein 2 isoform X1 [K12494]
PSD (121037159): PH and SEC7 domain-containing protein 1 [K12494]
PSD3 (121044396): PH and SEC7 domain-containing protein 3 isoform X1 [K12494]
PSD4 (121044470): PH and SEC7 domain-containing protein 4 [K12494]
IQSEC3 (121022101): IQ motif and SEC7 domain-containing protein 3 isoform X1 [K12495]
IQSEC1 (121022543): IQ motif and SEC7 domain-containing protein 1 isoform X1 [K12495]
IQSEC2 (121024808): IQ motif and SEC7 domain-containing protein 2 isoform X1 [K12495]
AMPH (121028919): amphiphysin isoform X1 [K12562]
BIN1 (121030404): myc box-dependent-interacting protein 1 isoform X1 [K12562]
CAV2 (121028449): caveolin-2 isoform X1 [K12958]
CAV3 (121041311): caveolin-3 [K12959]
NEDD4L (121032879): E3 ubiquitin-protein ligase NEDD4-like isoform X1 [K13305; EC 2.3.2.26]
121039230: folate receptor beta-like [K13649]
121039231: folate receptor beta-like [K13649]
FOLR1 (121039232): folate receptor alpha-like [K13649]
PIP5KL1 (121035035): phosphatidylinositol-4-phosphate 5-kinase-like protein 1 [K13712; EC 2.7.1.68]
CHMP7 (121039861): charged multivesicular body protein 7 [K15053]
ACTR2 (121019097): actin-related protein 2 isoform X1 [K17260]
AGAP2 (121040856): arf-GAP with GTPase, ANK repeat and PH domain-containing protein 2 isoform X1 [K17848]
SNX2 (121010604): sorting nexin-2 isoform X1 [K17917]
SNX1 (121041818): sorting nexin-1 isoform X1 [K17917]
121011629: LOW QUALITY PROTEIN: sorting nexin-3-like [K17918]
SNX12 (121025242): sorting nexin-12 [K17918]
SNX3 (121029868): sorting nexin-3 [K17918]
SNX4 (121036362): sorting nexin-4 [K17919]
SNX5 (121012525): sorting nexin-5 isoform X1 [K17920]
SNX32 (121023789): sorting nexin-32 [K17920]
SNX6 (121031641): sorting nexin-6 [K17920]
ARAP1 (121039170): arf-GAP with Rho-GAP domain, ANK repeat and PH domain-containing protein 1 [K18439]
ARAP2 (121037089): arf-GAP with Rho-GAP domain, ANK repeat and PH domain-containing protein 2 isoform X1 [K18440]
CYTH3 (121017562): cytohesin-3 isoform X1 [K18441]
CYTH1 (121017994): cytohesin-1 isoform X1 [K18441]
CYTH2 (121018719): cytohesin-2 isoform X1 [K18441]
CYTH4 (121041009): cytohesin-4 [K18441]
ARFGEF2 (121019971): brefeldin A-inhibited guanine nucleotide-exchange protein 2 isoform X1 [K18442]
ARFGEF1 (121038154): brefeldin A-inhibited guanine nucleotide-exchange protein 1 isoform X1 [K18442]
GBF1 (121037158): Golgi-specific brefeldin A-resistance guanine nucleotide exchange factor 1 isoform X1 [K18443]
WASHC1 (121022110): WASH complex subunit 1 isoform X1 [K18461]
121037450: WASH complex subunit 2-like [K18462]
WASHC3 (121040530): WASH complex subunit 3 isoform X1 [K18463]
WASHC5 (121043075): WASH complex subunit 5 [K18464]
WASHC4 (121040492): WASH complex subunit 4 isoform X1 [K18465]
VPS26B (121035659): vacuolar protein sorting-associated protein 26B [K18466]
VPS26A (121036723): vacuolar protein sorting-associated protein 26A isoform X1 [K18466]
VPS29 (121010346): vacuolar protein sorting-associated protein 29 isoform X1 [K18467]
121010866: vacuolar protein sorting-associated protein 29-like [K18467]
VPS35 (121045235): vacuolar protein sorting-associated protein 35 isoform X1 [K18468]
ACTR3B (121022948): actin-related protein 3B isoform X1 [K18584]
ACTR3 (121030461): actin-related protein 3 [K18584]
PRKCZ (121019392): protein kinase C zeta type [K18952; EC 2.7.11.13]
SPART (121012857): spartin [K19366]
SPG21 (121041838): maspardin [K19367]
ZFYVE27 (121037075): protrudin [K19368]
WIPF3 (121028012): WAS\/WASL-interacting protein family member 3 [K19475]
WIPF1 (121030723): WAS\/WASL-interacting protein family member 1 [K19475]
WIPF2 (121044936): WAS\/WASL-interacting protein family member 2 isoform X1 [K19475]
IST1 (121009748): vacuolar protein sorting-associated protein IST1 [K19476]
SH3GLB2 (121035084): endophilin-B2 isoform X1 [K21269]
CBLB (121036187): E3 ubiquitin-protein ligase CBL-B isoform X1 [K22517; EC 2.3.2.27]
CBLC (121018579): E3 ubiquitin-protein ligase CBL-C isoform X1 [K22518; EC 2.3.2.27]
DNM2 (121013989): dynamin-2 isoform X1 [K23484; EC 3.6.5.5]
SMAD3 (121041878): mothers against decapentaplegic homolog 3 isoform X1 [K23605]
WASL (121028403): neural Wiskott-Aldrich syndrome protein [K23612]
CHMP4C (121038053): charged multivesicular body protein 4c [K24782]

The pathway described above: Endocytosis - Herpailurus yagouaroundi (jaguarundi)
KEGG pathway pyu04144
Class: Cellular Processes > Transport and catabolism
